Organism: Pneumocystis murina B123. Proteins placed by automatic annotation (unreviewed entries).

Sub-pathway: thiamine diphosphate from thiamine
Step 1 of 1: thiamine diphosphokinase (EC 2.7.6.2). Genes: PNEG_02615 (M7NJP5)
  thiamine + ATP = thiamine diphosphate + AMP + H(+) [RHEA:11576]

Pathway: thiamine diphosphate biosynthesis (cofactor biosynthesis) in Pneumocystis murina B123.
